Glyoxylate cycle in Vibrio tetraodonis subsp. pristinus

Class: Carbohydrate metabolism. Proteins placed by automatic annotation (unreviewed entries).

Sub-pathway: (S)-malate from isocitrate
Step 2 of 2: malate synthase (EC 2.3.3.9). Genes: GTG28_00235 (A0A6L8LNM8)
  glyoxylate + acetyl-CoA + H2O = (S)-malate + CoA + H(+) [RHEA:18181]
